A KEGG organism pathway
Organism: Limnospira platensis (Prokaryotes > Bacteria > Cyanobacteriota > Limnospira)
Genes are placed on KEGG's reference pathway by orthology. The organism may not use every step.

## Genes
- mutS (NIES39_E03940): DNA mismatch repair protein MutS [K03555]
- mutS2 (NIES39_R00700): MutS2 family protein [K07456]
- mutL (NIES39_A02560): DNA mismatch repair protein MutL [K03572]
- NIES39_L06590: hypothetical protein [K03657; EC 5.6.2.4]
- pcrA (NIES39_L02420): ATP-dependent DNA helicase PcrA [K03657; EC 5.6.2.4]
- recJ (NIES39_C02230): single-stranded-DNA-specific exonuclease [K07462; EC 3.1.-.-]
- recJ (NIES39_J01420): single-stranded-DNA-specific exonuclease [K07462; EC 3.1.-.-]
- ssb (NIES39_K03160): single-stranded DNA-binding protein [K03111]
- dnaE (NIES39_D01160): DNA polymerase III alpha subunit [K02337; EC 2.7.7.7]
- dnaN (NIES39_A07190): DNA polymerase III beta subunit [K02338; EC 2.7.7.7]
- dnaX (NIES39_D01990): DNA polymerase III gamma/tau subunit [K02343; EC 2.7.7.7]
- holA (NIES39_D00170): DNA polymerase III delta subunit [K02340; EC 2.7.7.7]
- holB (NIES39_O04690): DNA polymerase III delta prime subunit [K02341; EC 2.7.7.7]
- lig (NIES39_J04090): DNA ligase [K01972; EC 6.5.1.2]
- NIES39_K04920: type II DNA modification methyltransferase [K06223; EC 2.1.1.72]
- NIES39_J04450: putative methyltransferase [K06223; EC 2.1.1.72]
- NIES39_O00910: hypothetical protein [K06223; EC 2.1.1.72]
- NIES39_Q01860: hypothetical protein [K06223; EC 2.1.1.72]
- NIES39_O01940: putative methyltransferase [K06223; EC 2.1.1.72]

This pathway is Mismatch repair - Limnospira platensis.
KEGG pathway arp03430
Class: Genetic Information Processing > Replication and repair

DNA mismatch repair (MMR) is a highly conserved biological pathway that plays a key role in maintaining genomic stability. MMR corrects DNA mismatches generated during DNA replication, thereby preventing mutations from becoming permanent in dividing cells. MMR also suppresses homologous recombination and was recently shown to play a role in DNA damage signaling. Defects in MMR are associated with genome-wide instability, predisposition to certain types of cancer including HNPCC, resistance to certain chemotherapeutic agents, and abnormalities in meiosis and sterility in mammalian systems. The Escherichia coli MMR pathway has been extensively studied and is well characterized. In E. coli, the mismatch-activated MutS-MutL-ATP complex licenses MutH to incise the nearest unmethylated GATC sequence. UvrD and an exonuclease generate a gap. This gap is filled by pol III and DNA ligase. The GATC sites are then methylated by Dam. Several human MMR proteins have been identified based on their homology to E. coli MMR proteins. These include human homologs of MutS and MutL. Although E. coli MutS and MutL proteins are homodimers, human MutS and MutL homologs are heterodimers. The role of hemimethylated dGATC sites as a signal for strand discrimination is not conserved from E. coli to human. Human MMR is presumed to be nick-directed in vivo, and is thought to discriminate daughter and template strands using a strand-specific nick.
